UDP-β-L-arabinose biosynthesis I (from UDP-α-D-xylose)

Organism: Capsella grandiflora
Source: CgrandifloraCyc enzyme list, placed on PMN pathways by enzyme name (computationally predicted pathway/genome database)

Steps:
1. UDP-α-D-xylose <=> UDP-β-L-arabinopyranose (EC 5.1.3.5; UDP-ARABINOSE-4-EPIMERASE-RXN)
   enzyme: UDP-xylose 4-epimerase, encoded by Cagra.0568s0196, Cagra.9501s0004, Cagra.1255s0005, Cagra.1226s0057, Cagra.0629s0012, Cagra.1508s0141, Cagra.9568s0013, Cagra.4169s0016, Cagra.3346s0033

Genes (9): Cagra.0568s0196, Cagra.9501s0004, Cagra.1255s0005, Cagra.1226s0057, Cagra.0629s0012, Cagra.1508s0141, Cagra.9568s0013, Cagra.4169s0016, Cagra.3346s0033

Identifier: PWY-63
Synonyms: UDP-L-arabinose biosynthesis (de novo synthesis); UDP-L-arabinose biosynthesis I (from UDP-xylose)
Pathway class: UDP-sugar Biosynthesis
Part of: UDP-sugars interconversion
Linked pathways: UDP-α-D-xylose -> UDP-α-D-xylose biosynthesis
Evidence in the reference record: computational

Summary (from the reference record of this pathway):
General Information: L-Arabinose, the 4-epimer of D-xylose, is a monosaccharide found primarily in plants. It is mainly present in cell wall polymers such as pectic (rhamnogalacturonan I, rhamnogalacturonan II) and hemicellulosic (xylan, xyloglucan) components, as well as in the glycosyl-moieties of proteins such as arabinogalactan proteins and extensions [PMID 10517829, 10640355]. Although little is known of the incorporation of arabinose into these polymers or the contribution of the arabinosyl-substituents to the functions of the wall polymers, it has been demonstrated that arabinose-containing polymers are derived from UDP-L-arabinose, the activated sugar used by arabinosyltransferases. The formation of UDP-L-arabinose occurs via two routes: a) the de novo synthesis route (this pathway) involves the epimerisation of UDP-D-xylose by a UDP-D-xylose 4-epimerase, and b) a salvage pathway leading to the formation of UDP-L-arabinose from free arabinose (UDP-β-L-arabinose biosynthesis II (from β-L-arabinose)). Key Notes on the Enzymes: Few UDP-D-xylose 4-epimerases have been described in the literature although this enzymatic activity has been described for several plants [PMID 192218, 192219, 13821949, 5483919]. One has been purified from wheat germ extract. When the enzymatic activity of this enzyme was tested, the reversible conversion of UDP-L-arabinose (UDP-L-Ara) to UDP-D-xylose (UDP-D-Xyl) was achieved with an equilibrium constant of 1.25 [PMID 5483919]. More recently, the Arabidopsis thaliana MUR4 mutant was described which was shown to be affected in its ability to epimerize UDP-D-Xyl to UDP-L-Ara [PMID 10517829, 12566589]. Although the MUR4 protein was expressed in transgenic yeast cells and shown to possess UDP-D-xylose 4-epimerase activity, the corresponding enzyme has not yet been fully purified. Important Note: In cell wall the majority of arabinose is in a furanose, not pyranose, configuration.
